N(7)-methylguanine-tRNA biosynthesis in Nocardia pseudobrasiliensis

Class: tRNA modification. Proteins placed by automatic annotation (unreviewed entries).

Member: tRNA (guanine(46)-N(7))-methyltransferase (EC 2.1.1.33). Genes: trmB (DFR76_111169, A0A370HYY0)
  guanosine(46) in tRNA + S-adenosyl-L-methionine = N(7)-methylguanosine(46) in tRNA + S-adenosyl-L-homocysteine [RHEA:42708]
